EMBL GEMs Desulfobacterium autotrophicum HRM2: Methionine Metabolism
Organism: Desulfobacterium autotrophicum HRM2
14 reactions and 12 genes.
The model file names no subsystems; reactions are grouped by the subsystem or pathway that their identifiers have in BiGG, VMH, KEGG or MetaCyc, so a group may be only a fragment of its pathway.

1. Homoserine O trans acetylase, EC 2.3.1.31
   Acetyl-CoA + L-Homoserine ⇌ CoA + O Acetyl L homoserine  (cytosol)
   Genes: WP_015906419.1 or (WP_015906419.1 and WP_041274277.1)

2. Metb1, EC 2.5.1.48
   L-Cysteine + O Acetyl L homoserine → Acetate + L-Cystathionine + H+  (cytosol)

3. Cystathionine b-lyase, EC 4.4.1.8
   L-Cystathionine + H2O → L-Homocysteine + Ammonium + Pyruvate  (cytosol)
   Genes: WP_015904762.1

4. Adenosylhomocysteinase, EC 3.3.1.1
   S-Adenosyl-L-homocysteine + H2O ⇌ Adenosine + L-Homocysteine  (cytosol)
   Genes: WP_015904187.1

5. Homocysteine S-methyltransferase, EC 2.1.1.10
   S-Adenosyl-L-methionine + L-Homocysteine → S-Adenosyl-L-homocysteine + H+ + L-Methionine  (cytosol)
   Genes: WP_041274230.1

6. Methionine adenosyltransferase, EC 2.5.1.6
   ATP + H2O + L-Methionine → S-Adenosyl-L-methionine + Phosphate + Diphosphate  (cytosol)
   Genes: WP_015904188.1

7. Methionine g lyase, EC 4.4.1.11
   H2O + L-Methionine → 2-Oxobutanoate + Ammonium + Methanethiol  (cytosol)
   Genes: WP_012662979.1

8. Methionine oxidation (spontaneous)
   Hydrogen peroxide + L-Methionine → H2O + L-Methionine Sulfoxide  (cytosol)
   Genes: none (spontaneous)

9. L-methionine-S-oxide reductase, EC 1.8.4.14
   L-Methionine Sulfoxide + Reduced thioredoxin → H2O + L-Methionine + Oxidized thioredoxin  (cytosol)
   Genes: WP_012663227.1 or WP_083776485.1

10. Methionine oxidation 2 (spontaneous)
   Hydrogen peroxide + L-Methionine → H2O + L-methionine-R-sulfoxide  (cytosol)
   Genes: none (spontaneous)

11. L-methionine-R-sulfoxide reductase, EC 1.8.4.14
   L-methionine-R-sulfoxide + Reduced thioredoxin → H2O + L-Methionine + Oxidized thioredoxin  (cytosol)
   Genes: WP_012663227.1

12. Methionine synthase, EC 2.1.1.13
   5-Methyltetrahydrofolate + L-Homocysteine → H+ + L-Methionine + 5,6,7,8-Tetrahydrofolate  (cytosol)
   Genes: WP_015905303.1 or WP_015906181.1 or WP_041273110.1

13. METS, EC 2.1.1.13
   5-Methyltetrahydrofolate + L-Homocysteine → L-Methionine + 5,6,7,8-Tetrahydrofolate  (cytosol)
   Genes: WP_015905303.1

14. Homoserine O-succinyltransferase, EC 2.3.1.46
   L-Homoserine + Succinyl-CoA → CoA + O-Succinyl-L-homoserine  (cytosol)